luteolin biosynthesis

Organism: Olea europaea var. sylvestris
Source: Oeuropaea_sylvestrisCyc enzyme list, placed on PMN pathways by enzyme name (computationally predicted pathway/genome database)

Steps:
1. (2S)-naringenin + 2-oxoglutarate + dioxygen => apigenin + succinate + CO2 + H2O + H+ (EC 1.14.11.22; RXN-7686)
   no enzyme is linked to this step in the database
2. (2S)-naringenin + dioxygen + NADPH => apigenin + NADP+ + 2 H2O (EC 1.14.13; RXN-7650)
   enzyme: apigenin synthase, encoded by Oeu048768.1, Oeu045359.1
3. apigenin + a reduced [NADPH-hemoprotein reductase] + dioxygen => luteolin + an oxidized [NADPH-hemoprotein reductase] + H2O (EC 1.14.14.82; RXN66-587)
   no enzyme is linked to this step in the database
   follows step 1
4. (2S)-naringenin + dioxygen + NADPH => (2S)-eriodictyol + NADP+ + H2O (EC 1.14.14.82; RXN-7652)
   enzyme: flavonoid 3'-monooxygenase, encoded by Oeu017179.1, Oeu023233.2, Oeu007866.2, Oeu033934.1, Oeu057201.1, Oeu052312.1, Oeu052316.1, Oeu047992.2, Oeu057867.1, Oeu043647.1, Oeu015488.1, Oeu017729.1, Oeu006529.1, Oeu027325.1, Oeu004986.1
5. (2S)-eriodictyol + 2-oxoglutarate + dioxygen => luteolin + succinate + CO2 + H2O (EC 1.14.11.22; RXN-7687)
   no enzyme is linked to this step in the database
6. H+ + (2S)-eriodictyol + NADPH + dioxygen => luteolin + NADP+ + 2 H2O (EC 1.14.13; RXN-7653)
   no enzyme is linked to this step in the database
   follows step 4

Genes (17): Oeu048768.1, Oeu045359.1, Oeu017179.1, Oeu023233.2, Oeu007866.2, Oeu033934.1, Oeu057201.1, Oeu052312.1, Oeu052316.1, Oeu047992.2, Oeu057867.1, Oeu043647.1, Oeu015488.1, Oeu017729.1, Oeu006529.1, Oeu027325.1, Oeu004986.1

Identifier: PWY-5060
Pathway class: Flavone Biosynthesis
Linked pathways: (2S)-naringenin -> flavonoid biosynthesis
Evidence in the reference record: experimental
References: PMID 10652133, 3738520, 11130659, 11516175, 16137727, 2221917, 12782296, 11773526

Summary (from the reference record of this pathway):
General background: Flavones such as apigenin and luteolin represent one of the most abundant and important subclasses of the 9000 flavonoids described so far [PMID 10652133]. Flavones belong to the most widespread compounds in plants and have been found in all major land-plant lineages. The biosynthesis of flavones has been studied intensively because of their contribution to unique physiological and developmental processes in plants. Luteolin has a defined role as a signalling molecule involved in the induction and expression of nodulation genes [PMID 3738520]. Flavones in general have been demonstrated to be significantly involved in the evolvement of the preferred attractant for bee pollinators, i.e. blue flower colours which are restricted to the higher developed angiosperm plant families [PMID 11130659]. In addition, flavones possess antioxidative activity [PMID 11516175] frequently employed in the prevention of cancer and coronary heart disease [PMID 16137727]. About the pathway: The oxidation of flavanones to flavones is catalyzed by flavone synthases introducing a double bound between the C atoms 2 and 3 of the C-ring. Interestingly, the biosynthesis of flavone is carried out by two completely different flavone synthases, i.e. flavone synthase I (EC 1.14.11.22) and flavone synthase II. While flavone synthase II (FNS II), a membrane bound cytochrome P450 dependent monooxygenase is found in many plant families the soluble dioxygenase flavone synthase I (FNS I) has only been isolated from members of the Apiacea family to date [PMID 2221917]. FNS I belongs to the family of 2-oxoglutarate-dependent dioxygenases which are involved in many different metabolic processes of plants, bacteria, fungi and animals [PMID 11516175]. Among the five 2-oxoglutarate-dependent enzymes involved in flavonoid biosynthesis (compare flavonol biosynthesis) FNS I is considered highly pathway specific because of its distinct substrate specificity [PMID 12782296]. The flavone synthases I and II catalyze the 2,3-desaturation of the flavanone in one step, i.e. the formation of apigenin from naringnin and luteollin from eriodictyol, respectively (this pathway). Although it had been suggested that FSN I may catalyze a sequential C3 hydroxylation and dehydration a vicinal desaturation without the release of a free intermediate was experimentally verified [PMID 12782296]. The formation of the dihydroxylated B-ring compound luteolin requires an additional hydroxylation step carried out by the cytochrome P450 dependent monooxygenase flavonoid 3'(β)-hydroxylase [PMID 11773526]. The two possible routes leading to luteolin (via eridictyol or apigenin) are displayed in this pathway.
